Predicted complex CD1A-HLA-DPA1-HLA-DPB1
Organism: Homo sapiens
Complex Portal accession: CPX-23028

Components:
HLA-DPB1 (HLA class II histocompatibility antigen, DP beta 1 chain, UniProt P04440)
CD1A (T-cell surface glycoprotein CD1a, UniProt P06126)
HLA-DPA1 (HLA class II histocompatibility antigen, DP alpha 1 chain, UniProt P20036)

hu.MAP: huMAP3_08884.1
Evidence: machine learning method evidence used in automatic assertion (ECO:0008004)